RNA processing > RNA modification > tRNA methylation > TRM6-TRM61 tRNA adenosine-methyltransferase complex > component TRM6
Trochodendron aralioides, MapMan bin assignment (PLAZA 5.0)

Identifier: 16.5.7.1.2
Parent bin: RNA processing > RNA modification > tRNA methylation > TRM6-TRM61 tRNA adenosine-methyltransferase complex

Genes assigned to this bin (1):
- TAR381G0667
